Ethylene biosynthesis from methionine

Organism: Pistacia vera
Source: Plant Reactome R-PVE-1119334; GO: ethylene biosynthetic process (GO:0009693)

Inferred computationally, by protein orthology, from the curated rice pathway; names of forms and residue numbers follow that pathway's proteins.

Part of: Ethylene biosynthesis and signaling

Steps in order:

Step 1. Methionine adenosyltransferase
Reaction: L-Met + ATP + H2O => AdoMet + Pi + PPi
Takes place in: cytosol
Enzyme or catalyst: LOC116138672, methionine adenosyltransferase activity (EC 2.5.1.6)
Where:
  L-Met = L-methionine zwitterion
  AdoMet = S-adenosyl-L-methionine zwitterion
Follows, from another pathway: 5-methyltetrahydropteroyltriglutamate--homocysteine S-methyltransferase (in S-adenosyl-L-methionine cycle)
Leads to: step 2

Step 2. 1-aminocyclopropane-1-carboxylate synthase
Reaction: AdoMet => 5'-methylthioadenosine + 1-aminocyclopropane-1-carboxylate
Takes place in: cytosol
Enzyme or catalyst: aminocyclopropane carboxylate synthetase, 1-aminocyclopropane-1-carboxylate synthase activity (EC 4.4.1.14)
Where:
  5'-methylthioadenosine = 5'-S-methyl-5'-thioadenosine
  1-aminocyclopropane-1-carboxylate = 1-aminocyclopropanecarboxylic acid
  aminocyclopropane carboxylate synthetase = any of LOC116141384, LOC116110313, Homologues of aminocyclopropane carboxylase synthase (LOC_OS03G51740.1)
  Homologues of aminocyclopropane carboxylase synthase (LOC_OS03G51740.1) = any of LOC116105149, LOC116133680
Leads to: step 3
Leads on, in another pathway, to: Methylthioadenosine nucleosidase (in Methionine salvage pathway)

Step 3. 1-aminocyclopropane-1-carboxylate oxidase
Reaction: 1-aminocyclopropane-1-carboxylate + AscH- + O2 => CO2 + H2O + L-dehydro-ascorbate + ethylene + HCN
Takes place in: cytosol
Enzyme or catalyst: Homologues of 1-aminocyclopropane-1-carboxylate oxidase protein (LOC_OS09G27820.1), 1-aminocyclopropane-1-carboxylate oxidase activity (EC 1.14.17.4)
Where:
  AscH- = L-ascorbate
  ethylene = ethene
  HCN = hydrogen cyanide
  Homologues of 1-aminocyclopropane-1-carboxylate oxidase protein (LOC_OS09G27820.1) = any of EVM0028633, LOC116120277

Participating genes (7): EVM0028633, LOC116105149, LOC116110313, LOC116120277, LOC116133680, LOC116138672, LOC116141384